# PREMATURE OVARIAN FAILURE 24

Organism: Mus musculus
Source: Rat Genome Database disease ontology annotations
Evidence codes: ISO sequence orthology

This disease is characterized by the development of secondary amenorrhea in the fourth decade of life, with a dearth of antral follicles detected on ultrasound.

Genes annotated directly (1):
- Sycp2l (synaptonemal complex protein 2-like): ISO from OMIM; ISO from ClinVar PMID:25741868

Identifier: DOID:9008728
Synonyms: POF24; primary ovarian insufficiency 24
Parent terms: is a Premature Ovarian Failure, Familial
